Organism: Homo sapiens

Components:
1. METTL3 (N(6)-adenosine-methyltransferase catalytic subunit METTL3, UniProt Q86U44)
2. RBM15B (Putative RNA-binding protein 15B, UniProt Q8NDT2)
3. METTL14 (N(6)-adenosine-methyltransferase non-catalytic subunit METTL14, UniProt Q9HCE5)

hu.MAP: huMAP3_10550.1
Evidence: machine learning method evidence used in automatic assertion (ECO:0008004)

Complex: Predicted complex METTL14-METTL3-RBM15B
Complex Portal accession: CPX-22942